Organism: Drosophila navojoa. Proteins placed by automatic annotation (unreviewed entries).

Sub-pathway: selenocysteinyl-tRNA(Sec) from L-seryl-tRNA(Sec) (archaeal/eukaryal route)
Step 2 of 2: O-phospho-L-seryl-tRNA(Sec):L-selenocysteinyl-tRNA synthase (EC 2.9.1.2). Genes: AWZ03_006951 (A0A484BD46)
  O-phospho-L-seryl-tRNA(Sec) + selenophosphate + H2O = L-selenocysteinyl-tRNA(Sec) + 2 phosphate [RHEA:25041]

Pathway: selenocysteinyl-tRNA(Sec) biosynthesis (aminoacyl-trna biosynthesis) in Drosophila navojoa.
